# RNA biosynthesis > RNA polymerase III-dependent transcription > TFIIIc transcription factor complex > component TFC1/Tau95

Organism: Oryza sativa Kitaake
Source: MapMan bin assignment (PLAZA 5.0)

Genes assigned to this bin (1):
- OsKitaake01g193200

Identifier: 15.4.4.1
Parent bin: RNA biosynthesis > RNA polymerase III-dependent transcription > TFIIIc transcription factor complex
